Pathway: Carbon fixation pathways in prokaryotes - Rahnella inusitata
KEGG pathway riu00720
Organism: Rahnella inusitata (Prokaryotes > Bacteria > Enterobacteria > Rahnella)
Projected from a reference pathway through KEGG orthologs, so not all of it need apply to this organism.
Class: Metabolism > Energy metabolism

Carbon fixation is an important pathway for autotrophs living in various environments. Plants and cyanobacteria fix CO2 as organic compounds using solar energy mainly by the reductive pentose phosphate cycle (also called Calvin cycle, Calvin-Benson cycle, or Calvin-Benson-Bassham cycle). There are, at least, five additional carbon fixation pathways known to exist in autotrophic bacteria and archaea, which differ in reducing compounds, energy source, and oxygen sensitivity of enzymes. (i) The reductive citric acid cycle (Arnon-Buchanan cycle) is found in microaerophiles and anaerobes, such as green sulfur bacteria. In one complete turn of this cycle, four molecules of CO2 are fixed by the enzymes that are sensitive to oxygen, resulting in the production of one molecule of oxaloacetate, which is itself an intermediate of the cycle. (ii) The reductive acetyl-CoA pathway (Wood-Ljungdahl pathway) is found in strictly anaerobic bacteria and archaea (Proteobacteria, Planctomycetes, Spirochaetes, and Euryarchaeota), some of which are methane-forming. A bifunctional enzyme, carbon monoxide dehydrogenase/acetyl-CoA synthase, catalyzes the reactions from CO2 to CO and from CO2 to a methyl group, and then to generate acetyl-CoA. (iii) The 3-hydroxypropionate bicycle is found in some green non-sulphur bacteria of the family Chloroflexaceae. In one complete turn of this bicycle, three molecules of bicarbonate are converted into one molecule of pyruvate. In addition, this bicycle provides the secondary benefit of useful intermediates for biosynthesis: acetyl-CoA, glyoxylate, and succinyl-CoA. (iv) The hydroxypropionate-hydroxybutyrate cycle is found in aerobic Crenarchaeota, Acidianus, Metallosphaera, and Sulfolobales. Some of the intermediates and the carboxylation reactions are the same as in the 3-hydroxypropionate bicycle. One complete turn of this cycle generates two molecules of acetyl-CoA, one of which is reutilized in the the cycle and the other is removed for cell material biosynthesis. (v) The dicarboxylate-hydroxybutyrate cycle was named after its intermediates: succinate (a kind of dicarboxylate) and hydroxybutyrate. This cycle has been found only in Ignicoccus hospitals, a strictly anaerobic hyperthermophilic archaea. Recent genome study suggests that this cycle may exist in Desulfurococcales (to which Ignicoccus belongs) and Thermoproteales (a taxon close to the origin of archaea). The first half of the cycle, from acetyl-CoA to succinate-CoA, corresponds to the reductive citric acid cycle and the latter half of the cycle, from succinate-CoA to two molecules of acetyl-CoA, corresponds to the hydroxypropionate-hydroxybutyrate cycle.

## Phosphate acetyltransferase-acetate kinase pathway, acetyl-CoA => acetate (module M00579, complete in this genome)
Step 1: Acetyl-CoA <=> Acetyl phosphate. Acetyl-CoA + Orthophosphate <=> CoA + Acetyl phosphate (R00230, EC 2.3.1.8). Catalysed by phosphate acetyltransferase: pta (I2123_08275).
Step 2: Acetyl phosphate <=> Acetate. ATP + Acetate <=> ADP + Acetyl phosphate (R00315, EC 2.7.2.1). Catalysed by acetate kinase: ackA (I2123_08280).

## Reductive citrate cycle (Arnon-Buchanan cycle) (module M00173, partly present)
Step 1: Acetyl-CoA => Pyruvate. 2 Reduced ferredoxin + Acetyl-CoA + CO2 + 2 H+ <=> 2 Oxidized ferredoxin + Pyruvate + CoA (R01196, EC 1.2.7.1). Catalysed by pyruvate-ferredoxin/flavodoxin oxidoreductase: nifJ (I2123_12405). Alternatively: Pyruvate + CoA + Oxidized flavodoxin <=> Acetyl-CoA + CO2 + Reduced flavodoxin (R10866, EC 1.2.8.1). Catalysed by pyruvate-ferredoxin/flavodoxin oxidoreductase: nifJ.
Step 2: Pyruvate => Phosphoenolpyruvate. ATP + Pyruvate + H2O <=> AMP + Phosphoenolpyruvate + Orthophosphate (R00199, EC 2.7.9.2). Catalysed by pyruvate, water dikinase: ppsA (I2123_10360).
Step 3: Phosphoenolpyruvate => Oxaloacetate. Orthophosphate + Oxaloacetate <=> H2O + Phosphoenolpyruvate + CO2 (R00345, EC 4.1.1.31). Catalysed by phosphoenolpyruvate carboxylase: ppc (I2123_01125).
Step 4: Oxaloacetate => (S)-Malate. (S)-Malate + NAD+ <=> Oxaloacetate + NADH + H+ (R00342, EC 1.1.1.37). Catalysed by malate dehydrogenase: mdh (I2123_04395).
Step 5: (S)-Malate <=> Fumarate. (S)-Malate <=> Fumarate + H2O (R01082, EC 4.2.1.2). Catalysed by fumarate hydratase D: fumD (I2123_25265); fumarate hydratase, class I: I2123_06915; fumarate hydratase, class II: fumC (I2123_12775); fumarate hydratase E: I2123_02180.
Step 6: Fumarate <=> Succinate. Quinone + Succinate <=> Hydroquinone + Fumarate (R02164, EC 1.3.5.1). Catalysed by succinate dehydrogenase flavoprotein subunit: sdhA (I2123_17420); succinate dehydrogenase iron-sulfur subunit: I2123_17415; succinate dehydrogenase cytochrome b subunit: sdhC (I2123_17430); succinate dehydrogenase membrane anchor subunit: sdhD (I2123_17425); succinate dehydrogenase flavoprotein subunit: frdA (I2123_04130); succinate dehydrogenase iron-sulfur subunit: I2123_04125; succinate dehydrogenase subunit C: frdC (I2123_04120); succinate dehydrogenase subunit D: frdD (I2123_04115). Alternatively: Succinate + NAD+ <=> Fumarate + NADH + H+ (R00402, EC 1.3.1.6). Catalysed by fumarate reductase (NADH): I2123_06925, I2123_13235.
Step 7: Succinate => Succinyl-CoA. ATP + Succinate + CoA <=> ADP + Orthophosphate + Succinyl-CoA (R00405, EC 6.2.1.5). Catalysed by succinyl-CoA synthetase alpha subunit: sucD (I2123_17395); succinyl-CoA synthetase beta subunit: sucC (I2123_17400).
Step 8: Succinyl-CoA => 2-Oxoglutarate. Reaction R01197. No gene is listed for this step.
Step 9: 2-Oxoglutarate => Isocitrate. Isocitrate + NADP+ <=> 2-Oxoglutarate + CO2 + NADPH + H+ (R00267, EC 1.1.1.42). Catalysed by isocitrate dehydrogenase: icd (I2123_09665).
Step 10: Isocitrate => cis-Aconitate. Isocitrate <=> cis-Aconitate + H2O (R01900, EC 4.2.1.3). Catalysed by aconitate hydratase 2 / 2-methylisocitrate dehydratase: acnB (I2123_20060); aconitate hydratase A / 2-methylisocitrate dehydratase: acnA (I2123_14515).
Step 11: cis-Aconitate => Citrate. Citrate <=> cis-Aconitate + H2O (R01325, EC 4.2.1.3). Catalysed by aconitate hydratase 2 / 2-methylisocitrate dehydratase: acnB; aconitate hydratase A / 2-methylisocitrate dehydratase: acnA.
Step 12: Citrate => (3S)-Citryl-CoA. Reaction R01322. No gene is listed for this step.
Step 13: (3S)-Citryl-CoA => Oxaloacetate + Acetyl-CoA. Reaction R00354. No gene is listed for this step.

## Further reactions
Acetyl-CoA => Malonyl-CoA. ATP + Acetyl-CoA + HCO3- <=> ADP + Orthophosphate + Malonyl-CoA (R00742, EC 6.4.1.2). Catalysed by acetyl-CoA carboxylase, biotin carboxylase subunit: accC (I2123_21640); acetyl-CoA carboxylase carboxyl transferase subunit alpha: accA (I2123_06375); acetyl-CoA carboxylase carboxyl transferase subunit beta: accD (I2123_08170); acetyl-CoA carboxylase biotin carboxyl carrier protein: accB (I2123_21635).
CO2 => Formate. CO2 + Hydrogen <=> Formate (R12754, EC 1.17.98.5). Catalysed by formate dehydrogenase (hydrogenase) / hydrogen-dependent carbon dioxide reductase: fdhF (I2123_07800).
10-Formyltetrahydrofolate => 5,10-Methenyltetrahydrofolate. 5,10-Methenyltetrahydrofolate + H2O <=> 10-Formyltetrahydrofolate + H+ (R01655, EC 3.5.4.9). Catalysed by methylenetetrahydrofolate dehydrogenase (NADP+) / methenyltetrahydrofolate cyclohydrolase: folD (I2123_18190).
5,10-Methenyltetrahydrofolate => 5,10-Methylenetetrahydrofolate. 5,10-Methylenetetrahydrofolate + NADP+ <=> 5,10-Methenyltetrahydrofolate + NADPH (R01220, EC 1.5.1.5). Catalysed by methylenetetrahydrofolate dehydrogenase (NADP+) / methenyltetrahydrofolate cyclohydrolase: folD.
5,10-Methylenetetrahydrofolate => 5-Methyltetrahydrofolate. 5-Methyltetrahydrofolate + NAD+ <=> 5,10-Methylenetetrahydrofolate + NADH + H+ (R07168, EC 1.5.1.54). Catalysed by methylenetetrahydrofolate reductase (NADH): metF (I2123_01130).
Acetate => Acetyl-CoA. ATP + Acetate + CoA <=> AMP + Diphosphate + Acetyl-CoA (R00235, EC 6.2.1.1). Catalysed by acetyl-CoA synthetase: acs (I2123_03750).

## Modules complete in this genome
Phosphate acetyltransferase-acetate kinase pathway, acetyl-CoA => acetate (M00579)
